Clusters of the STRING functional association network
Organism: Trueperella pyogenes
Each line gives the genes, then the name.

dapA, AHU88941.1, asd, AHU89675.1, AHU90249.1 -> Monobactam biosynthesis
rpsD, rpsO, rplM, rpsK, rpsE, rplR, rplF, rpsH, rplE, rplN, rplP, rpsC, rplV, rplC, rpsJ, rpsL, rpsF -> rRNA-binding
serB, AHU88813.1, AHU89052.1, trpB, AHU89598.1, ilvA, metXA -> Mixed, incl. Ammonia-lyase activity, and Methyltransferase domain
AHU88712.1, pepN, AHU88849.1, cysK, cysE, pepN-2, AHU89236.1, cysS, mtnN, luxS, AHU89875.1, AHU90101.1 -> Glutathione metabolism, and Cysteine and methionine metabolism
AHU88712.1, pepN, AHU88849.1, pepN-2, AHU89236.1, AHU90101.1 -> Glutathione metabolism, and Selenocompound metabolism
